Vitamin B6 metabolism in Streptococcus oralis ERR2221353
Subsystem of AGORA2 Streptococcus oralis ERR2221353, a genome-scale metabolic model of Streptococcus oralis ERR2221353, version 2.01. It holds 3 reactions and 2 genes.

reaction | equation | compartment | EC | gene rule | PMID
4HTHRS: 4-Hydroxy-L-threonine synthase | H2O + O-Phospho-4-hydroxy-L-threonine => 4-Hydroxy-L-threonine + phosphate | cytosol | 4.2.3.1 | ERR2221353.contigs.RAST.CDS.577 | -
E4PD: Erythrose 4-phosphate dehydrogenase | D-Erythrose 4-phosphate + H2O + NAD+ <=> 4-Phospho-D-erythronate + 2 H+ + NADH | cytosol | 1.2.1.72 | ERR2221353.contigs.RAST.CDS.384 | -
PLPS: Pyridoxine biosynthesis glutamine amidotransferase | Glyceraldehyde 3-phosphate + L-glutamine + D-ribulose 5-phosphate(2-) => L-glutamate + 3 H2O + H+ + phosphate + Pyridoxal 5-phosphate | cytosol | 2.4.2.- | - | -